(S)-allantoin degradation in Entomomonas moraniae

Class: Nitrogen metabolism. Proteins placed by automatic annotation (unreviewed entries).

Sub-pathway: allantoate from (S)-allantoin
Step 1 of 1: allantoinase (EC 3.5.2.5). Genes: allB (DM558_10085, A0A3Q9JLR7), allB (DM558_09275, A0A3Q9JM06)
  (S)-allantoin + H2O = allantoate + H(+) [RHEA:17029]
